L-valine degradation in Salix dunnii

Class: Amino-acid degradation. Proteins placed by automatic annotation (unreviewed entries).

Member: 3-hydroxyisobutyrate dehydrogenase (EC 1.1.1.31). Genes: SADUNF_Sadunf16G0305200 (A0A835JBA2)
  3-hydroxy-2-methylpropanoate + NAD(+) = 2-methyl-3-oxopropanoate + NADH + H(+) [RHEA:17681]
